Pathway: Citrate cycle (TCA cycle) - Demequina sediminis
KEGG pathway dss00020
Organism: Demequina sediminis (Prokaryotes > Bacteria > Actinomycetota > Demequina)
Projected from a reference pathway through KEGG orthologs, so not all of it need apply to this organism.
Only part of this genome's gene assignments is listed here.
Class: Metabolism > Carbohydrate metabolism

Citrate cycle, second carbon oxidation, 2-oxoglutarate => oxaloacetate (module M00011, complete in this genome)
Step 1: 2-Oxoglutarate + Enzyme N6-(lipoyl)lysine => [Dihydrolipoyllysine-residue succinyltransferase] S-succinyldihydrolipoyllysine. Reaction R00621 then R03316 or R01700.
Step 2: [Dihydrolipoyllysine-residue succinyltransferase] S-succinyldihydrolipoyllysine <=> Succinyl-CoA + Enzyme N6-(dihydrolipoyl)lysine. Reaction R02570.
Step 3: Enzyme N6-(dihydrolipoyl)lysine <=> Enzyme N6-(lipoyl)lysine. Enzyme N6-(dihydrolipoyl)lysine + NAD+ <=> Enzyme N6-(lipoyl)lysine + NADH + H+ (R07618, EC 1.8.1.4). Catalysed by dihydrolipoyl dehydrogenase: pdhD (GCM25873_05910).
Step 4: Succinyl-CoA <=> Succinate. ATP + Succinate + CoA <=> ADP + Orthophosphate + Succinyl-CoA (R00405, EC 6.2.1.5). Catalysed by succinyl-CoA synthetase beta subunit: sucC (GCM25873_27160).
Step 5: Succinate <=> Fumarate. Reaction R02164.
Step 6: Fumarate <=> (S)-Malate. (S)-Malate <=> Fumarate + H2O (R01082, EC 4.2.1.2). Catalysed by fumarate hydratase, class II: fumC (GCM25873_16360).
Step 7: (S)-Malate <=> Oxaloacetate. (S)-Malate + NAD+ <=> Oxaloacetate + NADH + H+ (R00342, EC 1.1.1.37). Catalysed by malate dehydrogenase: mdh (GCM25873_27340).

Citrate cycle (TCA cycle, Krebs cycle) (module M00009, partly present)
Step 1: Acetyl-CoA + Oxaloacetate <=> Citrate. Reaction R00351.
Step 2: Citrate <=> Isocitrate. Citrate <=> cis-Aconitate + H2O (R01325, EC 4.2.1.3). Catalysed by aconitate hydratase A / 2-methylisocitrate dehydratase: acnA (GCM25873_06790). Then: Isocitrate <=> cis-Aconitate + H2O (R01900, EC 4.2.1.3). Catalysed by aconitate hydratase A / 2-methylisocitrate dehydratase: acnA. Alternatively: Citrate <=> Isocitrate (R01324, EC 4.2.1.3). Catalysed by aconitate hydratase A / 2-methylisocitrate dehydratase: acnA.
Step 3: Isocitrate => 2-Oxoglutarate. Isocitrate + NADP+ <=> Oxalosuccinate + NADPH + H+ (R01899, EC 1.1.1.42). Catalysed by isocitrate dehydrogenase: icd (GCM25873_27330). Then: Oxalosuccinate <=> 2-Oxoglutarate + CO2 (R00268, EC 1.1.1.42). Catalysed by isocitrate dehydrogenase: icd. Alternatively: Isocitrate + NADP+ <=> 2-Oxoglutarate + CO2 + NADPH + H+ (R00267, EC 1.1.1.42). Catalysed by isocitrate dehydrogenase: icd.
Step 4: 2-Oxoglutarate + Enzyme N6-(lipoyl)lysine => [Dihydrolipoyllysine-residue succinyltransferase] S-succinyldihydrolipoyllysine. Reaction R00621 then R03316 or R01700.
Step 5: [Dihydrolipoyllysine-residue succinyltransferase] S-succinyldihydrolipoyllysine <=> Succinyl-CoA + Enzyme N6-(dihydrolipoyl)lysine. Reaction R02570.
Step 6: Enzyme N6-(dihydrolipoyl)lysine <=> Enzyme N6-(lipoyl)lysine. Reaction R07618 (pdhD), as in step 3 of module M00011.
Step 7: Succinyl-CoA <=> Succinate. Reaction R00405 (sucC), as in step 4 of module M00011.
Step 8: Succinate <=> Fumarate. Reaction R02164.
Step 9: Fumarate <=> (S)-Malate. Reaction R01082 (fumC), as in step 6 of module M00011.
Step 10: (S)-Malate <=> Oxaloacetate. Reaction R00342 (mdh), as in step 7 of module M00011.

Further reactions
* Pyruvate + Thiamin diphosphate => 2-(alpha-Hydroxyethyl)thiamine diphosphate. Pyruvate + Thiamin diphosphate <=> 2-(alpha-Hydroxyethyl)thiamine diphosphate + CO2 (R00014, EC 1.2.4.1). Catalysed by pyruvate dehydrogenase E1 component: GCM25873_05220.
* 2-(alpha-Hydroxyethyl)thiamine diphosphate + Enzyme N6-(lipoyl)lysine <=> [Dihydrolipoyllysine-residue acetyltransferase] S-acetyldihydrolipoyllysine + Thiamin diphosphate (R03270, EC 1.2.4.1). Catalysed by pyruvate dehydrogenase E1 component: GCM25873_05220.

Modules complete in this genome
* Citrate cycle, second carbon oxidation, 2-oxoglutarate => oxaloacetate (M00011)
